Glutathione biosynthesis in Shewanella violacea DSS12

Class: Sulfur metabolism. Proteins placed by automatic annotation (unreviewed entries).

Sub-pathway: glutathione from L-cysteine and L-glutamate
Step 1 of 2: glutamate--cysteine ligase (EC 6.3.2.2). Genes: gshA (SVI_3152, D4ZAS8)
  L-cysteine + L-glutamate + ATP = gamma-L-glutamyl-L-cysteine + ADP + phosphate + H(+) [RHEA:13285]
Step 2 of 2: glutathione synthase (EC 6.3.2.3). Genes: gshB (SVI_3687, D4ZCB3)
  gamma-L-glutamyl-L-cysteine + glycine + ATP = glutathione + ADP + phosphate + H(+) [RHEA:13557]

Not placed at a step:
Other members. Genes: SVI_3488 (D4ZBR4)
